Organism: Drosophila grimshawi. Proteins placed by automatic annotation (unreviewed entries).

Sub-pathway: CTP from cytidine
Step 1 of 3: uridine/cytidine kinase (EC 2.7.1.48). Genes: Dgri\GH18807 (Dgri_GH18807, B4JFW6)
  uridine + ATP = UMP + ADP + H(+) [RHEA:16825]
  cytidine + ATP = CMP + ADP + H(+) [RHEA:24674]
Step 1 of 3: uridine/cytidine kinase (EC 2.7.1.48). Genes: Dgri\GH21395 (Dgri_GH21395, B4J917)
  cytidine + ATP = CMP + ADP + H(+) [RHEA:24674]
  uridine + ATP = UMP + ADP + H(+) [RHEA:16825]

Pathway: CTP biosynthesis via salvage pathway (pyrimidine metabolism) in Drosophila grimshawi.
